Organism: Equus caballus

Ligands in cell-cell communication lists:
- TNFSF13: listed by ConnectomeDB2025; inferred from the human pair; PMID 10956646
- TNFSF13B: listed by ConnectomeDB2025; inferred from the human pair; PMID 10801128, 10956646

Receptor: TNFRSF13B